Base excision repair - Helicobacter acinonychis
KEGG pathway hac03410
Organism: Helicobacter acinonychis (Prokaryotes > Bacteria > Campylobacterota > Helicobacter)
Derived from the reference map by orthology, which does not show that the pathway is active here.
Class: Genetic Information Processing > Replication and repair

## Genes
  nth (Hac_1427): endonuclease III [K10773; EC 3.2.2.-, 4.2.99.18]
  ung (Hac_0276): uracil-DNA glycosylase [K03648; EC 3.2.2.27]
  mutY (Hac_0323): A/G-specific adenine glycosylase [K03575; EC 3.2.2.31]
  Hac_1064: conserved hypothetical protein [K21929; EC 3.2.2.27]
  exoA (Hac_0003): exodeoxyribonuclease [K01142; EC 3.1.11.2]
  recJ (Hac_0974): single-strand DNA-specific exonuclease [K07462; EC 3.1.-.-]
  lig (Hac_0831): DNA ligase [K01972; EC 6.5.1.2]
